MapMan bin: Protein translocation > endoplasmic reticulum > co-translational insertion system > Sec61 subcomplex > subunit alpha
Species: Lotus japonicus
Database: MapMan bin assignment (PLAZA 5.0)
Identifier: 23.3.1.3.1
Parent bin: Protein translocation > endoplasmic reticulum > co-translational insertion system > Sec61 subcomplex

Genes assigned to this bin (1):
- Lj4g0009355
